DUMP biosynthesis in Caenispirillum salinarum AK4

Class: Pyrimidine metabolism. Proteins placed by automatic annotation (unreviewed entries).

Sub-pathway: dUMP from dCTP (dUTP route)
Step 1 of 2: dCTP deaminase (EC 3.5.4.13). Genes: dcd (C882_1298, K9HAW1)
  dCTP + H2O + H(+) = dUTP + NH4(+) [RHEA:22680]
Step 2 of 2: dUTP diphosphatase (EC 3.6.1.23). Genes: dut (C882_1299, K9GSJ4)
  dUTP + H2O = dUMP + diphosphate + H(+) [RHEA:10248]
